A KEGG organism pathway
Organism: Liquorilactobacillus hordei (Prokaryotes > Bacteria > Bacilli > Liquorilactobacillus)
Projected from a reference pathway through KEGG orthologs, so not all of it need apply to this organism.

Reaction sequence 1 (genes listed for only part of it)
Step 1: Malonyl-[acyl-carrier protein] => Malonyl-[acp] methyl ester. Reaction R09543. No gene is listed for this step.
Step 2: Malonyl-[acp] methyl ester => 3-Ketoglutaryl-[acp] methyl ester. Malonyl-[acp] methyl ester + Malonyl-[acyl-carrier protein] <=> 3-Ketoglutaryl-[acp] methyl ester + CO2 + Acyl-carrier protein (R10115, EC 2.3.1.179). Catalysed by 3-oxoacyl-[acyl-carrier-protein] synthase II: BSQ49_03615.
Step 3: 3-Ketoglutaryl-[acp] methyl ester => 3-Hydroxyglutaryl-[acp] methyl ester. 3-Ketoglutaryl-[acp] methyl ester + NADPH + H+ <=> 3-Hydroxyglutaryl-[acp] methyl ester + NADP+ (R10116, EC 1.1.1.100). Catalysed by 3-oxoacyl-[acyl-carrier protein] reductase: BSQ49_03350, BSQ49_03610.
Step 4: 3-Hydroxyglutaryl-[acp] methyl ester => Enoylglutaryl-[acp] methyl ester. 3-Hydroxyglutaryl-[acp] methyl ester <=> Enoylglutaryl-[acp] methyl ester + H2O (R10117, EC 4.2.1.59). Catalysed by 3-hydroxyacyl-[acyl-carrier-protein] dehydratase: BSQ49_03585, BSQ49_03625.
Step 5: Enoylglutaryl-[acp] methyl ester => Glutaryl-[acp] methyl ester. Enoylglutaryl-[acp] methyl ester + NADPH + H+ <=> Glutaryl-[acp] methyl ester + NADP+ (R10118, EC 1.3.1.10). Catalysed by enoyl-[acyl-carrier protein] reductase I: BSQ49_03645.
Step 6: Glutaryl-[acp] methyl ester => 3-Ketopimeloyl-[acp] methyl ester. Glutaryl-[acp] methyl ester + Malonyl-[acyl-carrier protein] <=> 3-Ketopimeloyl-[acp] methyl ester + CO2 + Acyl-carrier protein (R10119, EC 2.3.1.179). Catalysed by 3-oxoacyl-[acyl-carrier-protein] synthase II: BSQ49_03615.
Step 7: 3-Ketopimeloyl-[acp] methyl ester => 3-Hydroxypimeloyl-[acp] methyl ester. 3-Ketopimeloyl-[acp] methyl ester + NADPH + H+ <=> 3-Hydroxypimeloyl-[acp] methyl ester + NADP+ (R10120, EC 1.1.1.100). Catalysed by 3-oxoacyl-[acyl-carrier protein] reductase: BSQ49_03350, BSQ49_03610.
Step 8: 3-Hydroxypimeloyl-[acp] methyl ester => Enoylpimeloyl-[acp] methyl ester. 3-Hydroxypimeloyl-[acp] methyl ester <=> Enoylpimeloyl-[acp] methyl ester + H2O (R10121, EC 4.2.1.59). Catalysed by 3-hydroxyacyl-[acyl-carrier-protein] dehydratase: BSQ49_03585, BSQ49_03625.
Step 9: Enoylpimeloyl-[acp] methyl ester => Pimeloyl-[acyl-carrier protein] methyl ester. Enoylpimeloyl-[acp] methyl ester + NADPH + H+ <=> Pimeloyl-[acyl-carrier protein] methyl ester + NADP+ (R10122, EC 1.3.1.10). Catalysed by enoyl-[acyl-carrier protein] reductase I: BSQ49_03645.
Step 10: Pimeloyl-[acyl-carrier protein] methyl ester => Pimeloyl-[acyl-carrier protein]. Reaction R09725. No gene is listed for this step.

Further reactions
* Biotin => Biotinyl-5'-AMP. ATP + Biotin <=> Diphosphate + Biotinyl-5'-AMP (R01074, EC 6.3.4.15). Catalysed by BirA family transcriptional regulator, biotin operon repressor / biotin---[acetyl-CoA-carboxylase] ligase: BSQ49_02435.
* Biotinyl-5'-AMP => Holo-[carboxylase]. Biotinyl-5'-AMP + Apo-[carboxylase] <=> AMP + Holo-[carboxylase] (R05145, EC 6.3.4.15). Catalysed by BirA family transcriptional regulator, biotin operon repressor / biotin---[acetyl-CoA-carboxylase] ligase: BSQ49_02435.

Name of this pathway: Biotin metabolism - Liquorilactobacillus hordei
KEGG pathway lhw00780
Class: Metabolism > Metabolism of cofactors and vitamins
